# Sopen05g032000 targets (part 1 of 2)

Organism: Solanum pennellii
Source: PlantRegMap
Method: promoter scan with the factor's binding motif, no further support

Genes with the motif in their promoter (2472):
Sopen00g001020, Sopen00g001130, Sopen00g001150, Sopen00g001160, Sopen00g001240, Sopen00g001260, Sopen00g001280, Sopen00g001290, Sopen00g001340, Sopen00g001370, Sopen00g001420, Sopen00g001570, Sopen00g001580, Sopen00g001590, Sopen00g001600, Sopen00g001650, Sopen00g001680, Sopen00g001690, Sopen00g001730, Sopen00g001820, Sopen00g001960, Sopen00g001970, Sopen00g002050, Sopen00g002170, Sopen00g002400,
Sopen00g002580, Sopen00g002590, Sopen00g002600, Sopen00g002610, Sopen00g002620, Sopen00g002820, Sopen00g002860, Sopen00g002950, Sopen00g003260, Sopen00g003780, Sopen00g003810, Sopen00g003820, Sopen00g003840, Sopen00g004130, Sopen00g004160, Sopen00g004270, Sopen00g004390, Sopen00g004400, Sopen00g004420, Sopen00g004500, Sopen00g004520, Sopen00g004540, Sopen00g004550, Sopen00g004580, Sopen00g004600,
Sopen00g004700, Sopen00g005110, Sopen00g005150, Sopen00g005220, Sopen00g005370, Sopen00g005460, Sopen00g005520, Sopen00g005650, Sopen00g005660, Sopen00g005710, Sopen00g005780, Sopen00g005850, Sopen00g005900, Sopen00g006210, Sopen00g006220, Sopen00g006290, Sopen00g006330, Sopen00g006340, Sopen00g006380, Sopen00g006450, Sopen00g006850, Sopen00g006870, Sopen00g006910, Sopen00g007460, Sopen00g007480,
Sopen00g007560, Sopen00g007570, Sopen00g007590, Sopen00g007620, Sopen00g007660, Sopen00g007760, Sopen00g007780, Sopen00g007890, Sopen00g008320, Sopen00g008350, Sopen00g008430, Sopen00g008590, Sopen00g009170, Sopen00g009230, Sopen00g009480, Sopen00g010270, Sopen00g010350, Sopen00g010560, Sopen00g010600, Sopen00g010700, Sopen00g010820, Sopen00g010840, Sopen00g011120, Sopen00g011160, Sopen00g011330,
Sopen00g011360, Sopen00g011500, Sopen00g011580, Sopen00g011680, Sopen00g011860, Sopen00g011890, Sopen00g011990, Sopen00g012120, Sopen00g012140, Sopen00g012180, Sopen00g012210, Sopen00g012240, Sopen00g012500, Sopen00g012660, Sopen00g012780, Sopen00g012980, Sopen00g012990, Sopen00g013000, Sopen00g013180, Sopen00g013250, Sopen00g013310, Sopen00g013320, Sopen00g013450, Sopen00g013640, Sopen00g013720,
Sopen00g013790, Sopen00g013940, Sopen00g014080, Sopen00g014200, Sopen00g014240, Sopen01g001600, Sopen01g001640, Sopen01g001900, Sopen01g001960, Sopen01g002010, Sopen01g002260, Sopen01g002270, Sopen01g002360, Sopen01g002750, Sopen01g002760, Sopen01g002980, Sopen01g003210, Sopen01g003300, Sopen01g003380, Sopen01g003640, Sopen01g003780, Sopen01g003800, Sopen01g004250, Sopen01g004300, Sopen01g004380,
Sopen01g004660, Sopen01g004750, Sopen01g004990, Sopen01g005080, Sopen01g005120, Sopen01g005500, Sopen01g005550, Sopen01g005640, Sopen01g005700, Sopen01g006140, Sopen01g006220, Sopen01g006230, Sopen01g006810, Sopen01g006960, Sopen01g007050, Sopen01g007160, Sopen01g007470, Sopen01g007490, Sopen01g007690, Sopen01g008100, Sopen01g008150, Sopen01g008240, Sopen01g008640, Sopen01g008840, Sopen01g008890,
Sopen01g008940, Sopen01g009210, Sopen01g009400, Sopen01g009460, Sopen01g009550, Sopen01g009680, Sopen01g009860, Sopen01g009940, Sopen01g010160, Sopen01g010210, Sopen01g010320, Sopen01g010630, Sopen01g010650, Sopen01g010920, Sopen01g010990, Sopen01g011070, Sopen01g011110, Sopen01g011500, Sopen01g011590, Sopen01g011640, Sopen01g011710, Sopen01g011830, Sopen01g011900, Sopen01g012010, Sopen01g012110,
Sopen01g012120, Sopen01g012380, Sopen01g012580, Sopen01g012660, Sopen01g012670, Sopen01g012710, Sopen01g013650, Sopen01g013840, Sopen01g014250, Sopen01g014500, Sopen01g014510, Sopen01g014700, Sopen01g015390, Sopen01g015410, Sopen01g015420, Sopen01g015580, Sopen01g015640, Sopen01g016100, Sopen01g016300, Sopen01g016420, Sopen01g016540, Sopen01g017030, Sopen01g017060, Sopen01g017930, Sopen01g018290,
Sopen01g018420, Sopen01g018550, Sopen01g018580, Sopen01g018610, Sopen01g018770, Sopen01g019030, Sopen01g019150, Sopen01g019280, Sopen01g019460, Sopen01g019650, Sopen01g019680, Sopen01g020070, Sopen01g020160, Sopen01g020290, Sopen01g020320, Sopen01g020470, Sopen01g020710, Sopen01g020730, Sopen01g020980, Sopen01g021110, Sopen01g021120, Sopen01g021430, Sopen01g022020, Sopen01g022090, Sopen01g022280,
Sopen01g022560, Sopen01g022580, Sopen01g022780, Sopen01g022840, Sopen01g022860, Sopen01g022890, Sopen01g023280, Sopen01g023310, Sopen01g023700, Sopen01g024320, Sopen01g024400, Sopen01g025200, Sopen01g025510, Sopen01g025930, Sopen01g025970, Sopen01g026090, Sopen01g026390, Sopen01g026430, Sopen01g026630, Sopen01g026700, Sopen01g026870, Sopen01g026950, Sopen01g027180, Sopen01g027430, Sopen01g027810,
Sopen01g028070, Sopen01g028120, Sopen01g028150, Sopen01g028160, Sopen01g028790, Sopen01g028950, Sopen01g029150, Sopen01g029220, Sopen01g029320, Sopen01g029340, Sopen01g029370, Sopen01g029630, Sopen01g029980, Sopen01g030020, Sopen01g030280, Sopen01g030440, Sopen01g030650, Sopen01g030690, Sopen01g030760, Sopen01g030880, Sopen01g030910, Sopen01g031120, Sopen01g031130, Sopen01g031760, Sopen01g032140,
Sopen01g032360, Sopen01g032600, Sopen01g032690, Sopen01g033250, Sopen01g033460, Sopen01g033490, Sopen01g033690, Sopen01g034120, Sopen01g034290, Sopen01g034420, Sopen01g034660, Sopen01g034700, Sopen01g035130, Sopen01g035140, Sopen01g035150, Sopen01g035220, Sopen01g035480, Sopen01g035710, Sopen01g035810, Sopen01g036020, Sopen01g036030, Sopen01g036040, Sopen01g036060, Sopen01g036210, Sopen01g036570,
Sopen01g036720, Sopen01g036880, Sopen01g036900, Sopen01g037110, Sopen01g037300, Sopen01g037400, Sopen01g037490, Sopen01g037620, Sopen01g037680, Sopen01g037920, Sopen01g038030, Sopen01g038320, Sopen01g038430, Sopen01g038500, Sopen01g039230, Sopen01g039320, Sopen01g039410, Sopen01g039690, Sopen01g040110, Sopen01g040150, Sopen01g040310, Sopen01g040320, Sopen01g040370, Sopen01g040910, Sopen01g041150,
Sopen01g041220, Sopen01g041410, Sopen01g041610, Sopen01g041650, Sopen01g042040, Sopen01g042690, Sopen01g042790, Sopen01g043020, Sopen01g043230, Sopen01g043280, Sopen01g043490, Sopen01g043630, Sopen01g043700, Sopen01g044030, Sopen01g044100, Sopen01g044170, Sopen01g045020, Sopen01g045490, Sopen01g045520, Sopen01g045850, Sopen01g046790, Sopen01g046890, Sopen01g046920, Sopen01g046990, Sopen01g047250,
Sopen01g047380, Sopen01g047440, Sopen01g048160, Sopen01g048290, Sopen01g048310, Sopen01g048320, Sopen01g048330, Sopen01g048340, Sopen01g048690, Sopen01g048820, Sopen01g048850, Sopen01g049170, Sopen01g049380, Sopen01g049570, Sopen01g049920, Sopen01g050680, Sopen01g050840, Sopen01g050920, Sopen01g051030, Sopen01g051390, Sopen01g051580, Sopen01g051740, Sopen01g051750, Sopen01g051820, Sopen01g051970,
Sopen01g052140, Sopen01g052530, Sopen01g052650, Sopen01g053190, Sopen01g053440, Sopen01g054070, Sopen01g054410, Sopen02g001060, Sopen02g001160, Sopen02g001380, Sopen02g001550, Sopen02g001560, Sopen02g001720, Sopen02g001760, Sopen02g001890, Sopen02g001900, Sopen02g002300, Sopen02g002450, Sopen02g002460, Sopen02g002470, Sopen02g002510, Sopen02g002560, Sopen02g002790, Sopen02g003120, Sopen02g003910,
Sopen02g004210, Sopen02g004310, Sopen02g004320, Sopen02g004470, Sopen02g004480, Sopen02g004570, Sopen02g004800, Sopen02g004860, Sopen02g005030, Sopen02g005050, Sopen02g005060, Sopen02g005070, Sopen02g005560, Sopen02g005740, Sopen02g005760, Sopen02g005790, Sopen02g005890, Sopen02g005960, Sopen02g006210, Sopen02g006690, Sopen02g007000, Sopen02g007010, Sopen02g007200, Sopen02g007390, Sopen02g007600,
Sopen02g007690, Sopen02g007760, Sopen02g008000, Sopen02g008200, Sopen02g009010, Sopen02g009160, Sopen02g009420, Sopen02g009510, Sopen02g009630, Sopen02g009660, Sopen02g009900, Sopen02g009930, Sopen02g009940, Sopen02g010140, Sopen02g010380, Sopen02g010610, Sopen02g010640, Sopen02g010740, Sopen02g010880, Sopen02g011090, Sopen02g011200, Sopen02g012030, Sopen02g012420, Sopen02g012950, Sopen02g013360,
Sopen02g013610, Sopen02g014140, Sopen02g014190, Sopen02g014390, Sopen02g014560, Sopen02g014620, Sopen02g014650, Sopen02g014750, Sopen02g014800, Sopen02g014810, Sopen02g015620, Sopen02g015810, Sopen02g016190, Sopen02g016310, Sopen02g016500, Sopen02g016740, Sopen02g016930, Sopen02g016980, Sopen02g017090, Sopen02g017340, Sopen02g017480, Sopen02g017650, Sopen02g017730, Sopen02g017860, Sopen02g018050,
Sopen02g018240, Sopen02g018250, Sopen02g018320, Sopen02g018420, Sopen02g018650, Sopen02g019250, Sopen02g019300, Sopen02g020090, Sopen02g020190, Sopen02g020420, Sopen02g020660, Sopen02g021120, Sopen02g021140, Sopen02g021410, Sopen02g021440, Sopen02g021540, Sopen02g022050, Sopen02g022130, Sopen02g022390, Sopen02g022420, Sopen02g022450, Sopen02g022460, Sopen02g022690, Sopen02g022740, Sopen02g022750,
Sopen02g022760, Sopen02g022790, Sopen02g023030, Sopen02g023500, Sopen02g023760, Sopen02g024060, Sopen02g024180, Sopen02g024340, Sopen02g024520, Sopen02g024530, Sopen02g024770, Sopen02g024860, Sopen02g024870, Sopen02g025020, Sopen02g025340, Sopen02g025350, Sopen02g025390, Sopen02g025610, Sopen02g025620, Sopen02g026030, Sopen02g026260, Sopen02g026350, Sopen02g026370, Sopen02g026390, Sopen02g026790,
Sopen02g026900, Sopen02g027890, Sopen02g028300, Sopen02g028310, Sopen02g028390, Sopen02g028740, Sopen02g028820, Sopen02g029030, Sopen02g029620, Sopen02g029780, Sopen02g029840, Sopen02g029860, Sopen02g029890, Sopen02g029910, Sopen02g030020, Sopen02g030160, Sopen02g030210, Sopen02g030230, Sopen02g030510, Sopen02g030550, Sopen02g030600, Sopen02g030840, Sopen02g030860, Sopen02g030890, Sopen02g030940,
Sopen02g030990, Sopen02g031020, Sopen02g031030, Sopen02g031150, Sopen02g031210, Sopen02g031380, Sopen02g031540, Sopen02g032050, Sopen02g032100, Sopen02g032180, Sopen02g032270, Sopen02g032970, Sopen02g033380, Sopen02g033550, Sopen02g033950, Sopen02g034220, Sopen02g034250, Sopen02g034270, Sopen02g034430, Sopen02g034650, Sopen02g034710, Sopen02g035020, Sopen02g035540, Sopen02g036150, Sopen02g037140,
Sopen02g037220, Sopen02g037270, Sopen02g037570, Sopen02g037950, Sopen02g037960, Sopen02g038000, Sopen02g038550, Sopen02g038560, Sopen02g039020, Sopen02g039030, Sopen02g039230, Sopen03g001020, Sopen03g001650, Sopen03g001930, Sopen03g001940, Sopen03g002160, Sopen03g002320, Sopen03g002370, Sopen03g002490, Sopen03g002590, Sopen03g002680, Sopen03g002960, Sopen03g003210, Sopen03g003230, Sopen03g003270,
Sopen03g003440, Sopen03g003540, Sopen03g003820, Sopen03g004010, Sopen03g004390, Sopen03g004540, Sopen03g004820, Sopen03g004920, Sopen03g005060, Sopen03g005590, Sopen03g005960, Sopen03g006510, Sopen03g006880, Sopen03g007410, Sopen03g007630, Sopen03g007670, Sopen03g007800, Sopen03g007860, Sopen03g007930, Sopen03g008040, Sopen03g008240, Sopen03g008400, Sopen03g008780, Sopen03g008980, Sopen03g009150,
Sopen03g009280, Sopen03g009790, Sopen03g010010, Sopen03g010230, Sopen03g010320, Sopen03g010410, Sopen03g010630, Sopen03g011200, Sopen03g011640, Sopen03g012130, Sopen03g012320, Sopen03g012370, Sopen03g012870, Sopen03g012950, Sopen03g013040, Sopen03g013240, Sopen03g013590, Sopen03g013780, Sopen03g013920, Sopen03g014090, Sopen03g014140, Sopen03g014170, Sopen03g014220, Sopen03g014520, Sopen03g014580,
Sopen03g014700, Sopen03g014830, Sopen03g015330, Sopen03g015440, Sopen03g015730, Sopen03g015840, Sopen03g015920, Sopen03g015940, Sopen03g015990, Sopen03g016250, Sopen03g016270, Sopen03g016340, Sopen03g016350, Sopen03g016630, Sopen03g016780, Sopen03g017160, Sopen03g017180, Sopen03g017440, Sopen03g017520, Sopen03g017530, Sopen03g017660, Sopen03g017830, Sopen03g017980, Sopen03g018260, Sopen03g018340,
Sopen03g018670, Sopen03g018940, Sopen03g018960, Sopen03g018990, Sopen03g019070, Sopen03g019460, Sopen03g019680, Sopen03g019710, Sopen03g019940, Sopen03g019950, Sopen03g020120, Sopen03g020150, Sopen03g020270, Sopen03g020370, Sopen03g021430, Sopen03g021840, Sopen03g022070, Sopen03g022450, Sopen03g022610, Sopen03g022700, Sopen03g023470, Sopen03g023550, Sopen03g023620, Sopen03g024710, Sopen03g025290,
Sopen03g025490, Sopen03g025940, Sopen03g025990, Sopen03g026030, Sopen03g026260, Sopen03g026400, Sopen03g026490, Sopen03g027580, Sopen03g027760, Sopen03g027870, Sopen03g028030, Sopen03g028040, Sopen03g028220, Sopen03g028560, Sopen03g028700, Sopen03g028830, Sopen03g029300, Sopen03g029640, Sopen03g029770, Sopen03g030100, Sopen03g030190, Sopen03g030430, Sopen03g030680, Sopen03g030810, Sopen03g031670,
Sopen03g032060, Sopen03g032080, Sopen03g032110, Sopen03g032190, Sopen03g032250, Sopen03g032300, Sopen03g032440, Sopen03g032530, Sopen03g032680, Sopen03g032930, Sopen03g032970, Sopen03g033090, Sopen03g033230, Sopen03g034020, Sopen03g034230, Sopen03g034280, Sopen03g034640, Sopen03g034760, Sopen03g035080, Sopen03g035650, Sopen03g035890, Sopen03g036140, Sopen03g036250, Sopen03g036570, Sopen03g036580,
Sopen03g036680, Sopen03g036720, Sopen03g036830, Sopen03g036910, Sopen03g036990, Sopen03g037280, Sopen03g037310, Sopen03g037320, Sopen03g037650, Sopen03g037710, Sopen03g037940, Sopen03g038820, Sopen03g039790, Sopen03g039800, Sopen03g039840, Sopen03g039970, Sopen03g040000, Sopen03g040510, Sopen03g040730, Sopen03g040800, Sopen03g040970, Sopen03g041400, Sopen03g041680, Sopen03g041710, Sopen03g041780,
Sopen04g001280, Sopen04g001290, Sopen04g001410, Sopen04g001640, Sopen04g001710, Sopen04g001880, Sopen04g002040, Sopen04g002080, Sopen04g002390, Sopen04g002490, Sopen04g002520, Sopen04g002600, Sopen04g002850, Sopen04g002950, Sopen04g003210, Sopen04g003570, Sopen04g003650, Sopen04g003710, Sopen04g003720, Sopen04g003740, Sopen04g003760, Sopen04g003770, Sopen04g003800, Sopen04g003820, Sopen04g003890,
Sopen04g003970, Sopen04g004170, Sopen04g004490, Sopen04g004600, Sopen04g004890, Sopen04g005020, Sopen04g005170, Sopen04g005300, Sopen04g005430, Sopen04g005810, Sopen04g005940, Sopen04g005970, Sopen04g005980, Sopen04g006010, Sopen04g006020, Sopen04g006330, Sopen04g006390, Sopen04g006750, Sopen04g006990, Sopen04g007340, Sopen04g008330, Sopen04g008360, Sopen04g008570, Sopen04g008580, Sopen04g009000,
Sopen04g009010, Sopen04g009020, Sopen04g009070, Sopen04g009250, Sopen04g009360, Sopen04g009390, Sopen04g009420, Sopen04g009500, Sopen04g009740, Sopen04g009820, Sopen04g009840, Sopen04g009850, Sopen04g010320, Sopen04g010340, Sopen04g010590, Sopen04g010800, Sopen04g011190, Sopen04g011470, Sopen04g011580, Sopen04g011690, Sopen04g011760, Sopen04g011990, Sopen04g012010, Sopen04g012100, Sopen04g012110,
Sopen04g012210, Sopen04g012600, Sopen04g013040, Sopen04g013280, Sopen04g013440, Sopen04g013620, Sopen04g013650, Sopen04g013660, Sopen04g013690, Sopen04g013730, Sopen04g013740, Sopen04g014680, Sopen04g015080, Sopen04g015410, Sopen04g015630, Sopen04g015790, Sopen04g016040, Sopen04g016130, Sopen04g016220, Sopen04g016230, Sopen04g016250, Sopen04g016400, Sopen04g016440, Sopen04g016690, Sopen04g016810,
Sopen04g017620, Sopen04g017780, Sopen04g017870, Sopen04g017940, Sopen04g018020, Sopen04g018320, Sopen04g018350, Sopen04g018510, Sopen04g018640, Sopen04g018670, Sopen04g019100, Sopen04g019320, Sopen04g019340, Sopen04g019410, Sopen04g019520, Sopen04g019750, Sopen04g019920, Sopen04g019960, Sopen04g020240, Sopen04g020280, Sopen04g020420, Sopen04g020490, Sopen04g020530, Sopen04g020640, Sopen04g020930,
Sopen04g021180, Sopen04g021190, Sopen04g021230, Sopen04g021710, Sopen04g021890, Sopen04g021910, Sopen04g022130, Sopen04g022290, Sopen04g022580, Sopen04g022890, Sopen04g023020, Sopen04g023520, Sopen04g023580, Sopen04g023610, Sopen04g023630, Sopen04g023740, Sopen04g023870, Sopen04g023930, Sopen04g024470, Sopen04g024510, Sopen04g024580, Sopen04g024700, Sopen04g025140, Sopen04g025570, Sopen04g025680,
Sopen04g025820, Sopen04g025880, Sopen04g026210, Sopen04g026300, Sopen04g026490, Sopen04g026550, Sopen04g026680, Sopen04g026720, Sopen04g026820, Sopen04g027160, Sopen04g027430, Sopen04g027620, Sopen04g027690, Sopen04g027830, Sopen04g027840, Sopen04g027860, Sopen04g027960, Sopen04g028010, Sopen04g028090, Sopen04g028130, Sopen04g028160, Sopen04g028530, Sopen04g028540, Sopen04g028550, Sopen04g028870,
Sopen04g029540, Sopen04g029680, Sopen04g029770, Sopen04g029930, Sopen04g029990, Sopen04g030050, Sopen04g030070, Sopen04g030150, Sopen04g030240, Sopen04g030420, Sopen04g030500, Sopen04g030510, Sopen04g030600, Sopen04g030610, Sopen04g030690, Sopen04g030760, Sopen04g030820, Sopen04g031090, Sopen04g031140, Sopen04g031240, Sopen04g031540, Sopen04g031810, Sopen04g031850, Sopen04g031950, Sopen04g031970,
Sopen04g032130, Sopen04g032300, Sopen04g032500, Sopen04g032590, Sopen04g032750, Sopen04g032910, Sopen04g032970, Sopen04g033170, Sopen04g033450, Sopen04g033760, Sopen04g033810, Sopen04g034070, Sopen04g034080, Sopen04g034440, Sopen04g034460, Sopen04g034680, Sopen04g034880, Sopen04g035050, Sopen04g035060, Sopen04g035440, Sopen04g035520, Sopen04g036080, Sopen04g036100, Sopen04g036580, Sopen05g001230,
Sopen05g001240, Sopen05g001510, Sopen05g001660, Sopen05g001760, Sopen05g001870, Sopen05g002220, Sopen05g002330, Sopen05g002380, Sopen05g002460, Sopen05g002550, Sopen05g002870, Sopen05g002910, Sopen05g003250, Sopen05g003300, Sopen05g003520, Sopen05g003530, Sopen05g003630, Sopen05g003730, Sopen05g003850, Sopen05g003920, Sopen05g004440, Sopen05g004730, Sopen05g004770, Sopen05g004870, Sopen05g004920,
Sopen05g005140, Sopen05g005190, Sopen05g005240, Sopen05g005340, Sopen05g005580, Sopen05g005590, Sopen05g005610, Sopen05g005640, Sopen05g005660, Sopen05g005690, Sopen05g005710, Sopen05g005730, Sopen05g005890, Sopen05g005910, Sopen05g005990, Sopen05g006240, Sopen05g006660, Sopen05g006680, Sopen05g006690, Sopen05g006990, Sopen05g007080, Sopen05g007180, Sopen05g007430, Sopen05g007940, Sopen05g008310,
Sopen05g008720, Sopen05g009080, Sopen05g009210, Sopen05g009230, Sopen05g009500, Sopen05g009750, Sopen05g009850, Sopen05g010040, Sopen05g010120, Sopen05g010310, Sopen05g010340, Sopen05g010550, Sopen05g010560, Sopen05g010870, Sopen05g011240, Sopen05g011390, Sopen05g011470, Sopen05g011920, Sopen05g012270, Sopen05g012310, Sopen05g012320, Sopen05g012750, Sopen05g012770, Sopen05g012880, Sopen05g012920,
Sopen05g013060, Sopen05g013190, Sopen05g013220, Sopen05g013300, Sopen05g013720, Sopen05g013780, Sopen05g013970, Sopen05g014750, Sopen05g014850, Sopen05g014910, Sopen05g015090, Sopen05g015290, Sopen05g015380, Sopen05g015400, Sopen05g015510, Sopen05g015890, Sopen05g016050, Sopen05g016060, Sopen05g016070, Sopen05g016220, Sopen05g016280, Sopen05g016460, Sopen05g016570, Sopen05g017060, Sopen05g017130,
Sopen05g017140, Sopen05g017180, Sopen05g017200, Sopen05g017610, Sopen05g017670, Sopen05g017730, Sopen05g017740, Sopen05g017940, Sopen05g018290, Sopen05g018700, Sopen05g018870, Sopen05g018880, Sopen05g018970, Sopen05g019180, Sopen05g019500, Sopen05g019770, Sopen05g020220, Sopen05g020310, Sopen05g020400, Sopen05g020410, Sopen05g020490, Sopen05g020850, Sopen05g020910, Sopen05g021510, Sopen05g021970,
Sopen05g021980, Sopen05g022030, Sopen05g023020, Sopen05g023150, Sopen05g023310, Sopen05g023380, Sopen05g023640, Sopen05g023690, Sopen05g023750, Sopen05g023890, Sopen05g024230, Sopen05g024250, Sopen05g024770, Sopen05g024780, Sopen05g025000, Sopen05g025200, Sopen05g025560, Sopen05g025840, Sopen05g026000, Sopen05g026640, Sopen05g026690, Sopen05g026840, Sopen05g026970, Sopen05g027150, Sopen05g027400,
Sopen05g027490, Sopen05g027500, Sopen05g027750, Sopen05g027910, Sopen05g028040, Sopen05g029140, Sopen05g029270, Sopen05g029400, Sopen05g029520, Sopen05g029730, Sopen05g029820, Sopen05g029980, Sopen05g030200, Sopen05g030230, Sopen05g030310, Sopen05g030330, Sopen05g030440, Sopen05g030470, Sopen05g030530, Sopen05g030560, Sopen05g030750, Sopen05g031300, Sopen05g031720, Sopen05g031990, Sopen05g032100,
Sopen05g032380, Sopen05g032530, Sopen05g032640, Sopen05g032700, Sopen05g032900, Sopen05g032940, Sopen05g033280, Sopen05g033350, Sopen05g033520, Sopen05g033950, Sopen05g034000, Sopen05g034120, Sopen05g034160, Sopen05g034520, Sopen05g034560, Sopen05g034750, Sopen05g034950, Sopen06g001070, Sopen06g001260, Sopen06g001310, Sopen06g001390, Sopen06g001410, Sopen06g001480, Sopen06g001500, Sopen06g001560,
Sopen06g002200, Sopen06g002500, Sopen06g002510, Sopen06g002700, Sopen06g002790, Sopen06g002950, Sopen06g003020, Sopen06g003510, Sopen06g003760, Sopen06g003930, Sopen06g004230, Sopen06g004510, Sopen06g004560, Sopen06g004700, Sopen06g004720, Sopen06g004730, Sopen06g004920, Sopen06g004950, Sopen06g005120, Sopen06g005230, Sopen06g005380, Sopen06g005770, Sopen06g006020, Sopen06g006190, Sopen06g006360
